A KEGG organism pathway
Organism: Flavobacterium azooxidireducens (Prokaryotes > Bacteria > Bacteroidota > Flavobacterium)
Derived from the reference map by orthology, which does not show that the pathway is active here.

Genes
- M0M57_11535: cysteine desulfurase [K04487; EC 2.8.1.7]
- M0M57_11885: cysteine desulfurase [K04487; EC 2.8.1.7]
- mnmA (M0M57_01520): tRNA 2-thiouridine(34) synthase MnmA [K00566; EC 2.8.1.13]

The pathway described above: Sulfur relay system - Flavobacterium azooxidireducens
KEGG pathway faz04122
Class: Genetic Information Processing > Folding, sorting and degradation

Ubiquitin and ubiquitin-like proteins (Ubls) are signalling messengers that control many cellular functions, such as cell proliferation, apoptosis, and DNA repair. It is suggested that Ub-protein modification evolved from prokaryotic sulfurtransfer systems. Molybdenum cofactor (Moco) and thiamin are sulfur-containing cofactors whose biosynthesis includes a key sulfur transfer step that uses unique sulfur carrier proteins, MoaD and ThiS. Ubiquitin, MoaD, and ThiS are all structurally related proteins whose C-termini are activated through adenylation by homologous E1-like enzymes. s2T biosynthesis may share similar chemistry with Moco and thiamin synthesis. In Saccharomyces cerevisiae, Urm1 and Uba4 function as part of a ubl protein conjugation system, though they have sequence homology to bacterial sulfur-transfer enzymes and the ability to function in sulfur transfer.
